Organism: Ananas comosus
Source: MapMan bin assignment (PLAZA 5.0)

Methylation (8):
Aco006416, Aco012626, Aco013363, Aco025643, LOC109712230, LOC109715316, LOC109720740, LOC109728838

Pseudouridylation (5):
- Aco010126
- LOC109723935 (H/ACA ribonucleoprotein complex subunit 4)
- Aco000527
- LOC109714157 (ribosomal large subunit pseudouridine synthase B)
- Aco000230

MapMan bin: Protein biosynthesis > ribosome biogenesis > rRNA biosynthesis > post-transcriptional rRNA modification
Identifier: 17.1.1.2
Parent bin: Protein biosynthesis > ribosome biogenesis > rRNA biosynthesis
Child terms with annotated genes: Protein biosynthesis > ribosome biogenesis > rRNA biosynthesis > post-transcriptional rRNA modification > methylation (8); Protein biosynthesis > ribosome biogenesis > rRNA biosynthesis > post-transcriptional rRNA modification > pseudouridylation (5)
